RNA degradation - Campylobacter curvus
KEGG pathway ccv03018
Organism: Campylobacter curvus (Prokaryotes > Bacteria > Campylobacterota > Campylobacter)
The steps and any description are KEGG's general ones. This genome's genes are matched to them by orthology.
Class: Genetic Information Processing > Folding, sorting and degradation

The correct processing, quality control and turnover of cellular RNA molecules are critical to many aspects in the expression of genetic information. In eukaryotes, two major pathways of mRNA decay exist and both pathways are initiated by poly(A) shortening of the mRNA. In the 5' to 3' pathway, this is followed by decapping which then permits the 5' to 3' exonucleolytic degradation of transcripts. In the 3' to 5' pathway, the exosome, a large multisubunit complex, plays a key role. The exosome exists in archaeal cells, too. In bacteria, endoribonuclease E, a key enzyme involved in RNA decay and processing, organizes a protein complex called degradosome. RNase E or R interacts with the phosphate-dependent exoribonuclease polynucleotide phosphorylase, DEAD-box helicases, and additional factors in the RNA-degrading complex.

Genes
rppH (CCV52592_1571): RNA pyrophosphohydrolase [K08311; EC 3.6.1.-]
eno (CCV52592_0615): enolase [K01689; EC 4.2.1.11]
pnp (CCV52592_0953): polynucleotide phosphorylase [K00962; EC 2.7.7.8]
rnr (CCV52592_1583): ribonuclease R [K12573; EC 3.1.13.1]
rho (CCV52592_0274): transcription termination factor [K03628]
CCV52592_1398: ribonuclease Y [K18682; EC 3.1.-.-]
CCV52592_1115: mRNA degradation ribonuclease J1/J2 (metallo-beta-lactamase superfamily) [K12574; EC 3.1.-.-]
dnaK (CCV52592_0148): DnaK system heat shock chaperone [K04043]
groEL (CCV52592_0308): 60 kD chaperonin (cpn60) [K04077; EC 5.6.1.7]
ppk (CCV52592_0727): polyphosphate kinase [K00937; EC 2.7.4.1]
ppk2 (CCV52592_0147): polyphosphate kinase 2 [K22468; EC 2.7.4.34]
